Fe-Mo cofactor biosynthesis in Desulfobotulus alkaliphilus

Class: Cofactor biosynthesis. Proteins placed by automatic annotation (unreviewed entries).

Other members. Genes: LZ24_02616 (A0A562RI00), LZ24_02618 (A0A562RIG7)
